Aromatic amino acid biosynthesis in Sutcliffiella cohnii DSM 6307

Genome GCF_002250055.1 (Bacilli); 18 of 23 orthologous groups present.

- AroGA, 3-deoxy-D-arabino-heptulosonate 7-phosphate (DAHP) synthase (COG2876; EC 2.5.1.54): BC6307_RS17130 (WP_066413173.1, 358 aa)
  D-erythrose 4-phosphate + phosphoenolpyruvate + H2O = 7-phospho-2-dehydro-3-deoxy-D-arabino-heptonate + phosphate
- AroB, 3-dehydroquinate synthetase (COG0337; EC 4.2.3.4): BC6307_RS13640 (WP_084380461.1, 362 aa)
  7-phospho-2-dehydro-3-deoxy-D-arabino-heptonate = 3-dehydroquinate + phosphate
- AroQ, 3-dehydroquinate dehydratase (COG0757; EC 4.2.1.10): BC6307_RS14795 (WP_066418541.1, 147 aa)
  3-dehydroquinate = 3-dehydroshikimate + H2O
- AroE, Shikimate 5-dehydrogenase (COG0169; EC 1.1.1.25): BC6307_RS15840 (WP_066414789.1, 277 aa)
  shikimate + NADP(+) = 3-dehydroshikimate + NADPH + H(+)
- AroK, Shikimate kinase (COG0703; EC 2.7.1.71): BC6307_RS15130 (WP_066416396.1, 169 aa)
  shikimate + ATP = 3-phosphoshikimate + ADP + H(+)
- AroA, 5-enolpyruvylshikimate-3-phosphate synthase (COG0128; EC 2.5.1.19): BC6307_RS13590 (WP_066416850.1, 430 aa)
  3-phosphoshikimate + phosphoenolpyruvate = 5-O-(1-carboxyvinyl)-3-phosphoshikimate + phosphate
- AroC, Chorismate synthase (COG0082; EC 4.2.3.5): BC6307_RS13645 (WP_066416868.1, 390 aa)
  5-O-(1-carboxyvinyl)-3-phosphoshikimate = chorismate + phosphate
- PheA, Chorismate mutase (COG1605; EC 5.4.99.5): BC6307_RS17130 (WP_066413173.1, 358 aa)
  chorismate = prephenate
- AroH, Chorismate mutase AroH (COG4401; EC 5.4.99.5): BC6307_RS13635 (WP_066416866.1, 122 aa)
  chorismate = prephenate
- PheA2, Prephenate dehydratase (COG0077; EC 4.2.1.51): BC6307_RS11680 (WP_066410993.1, 290 aa)
  prephenate + H(+) = 3-phenylpyruvate + CO2 + H2O
- TyrA, Prephenate dehydrogenase (COG0287; EC 1.3.1.12): BC6307_RS13595 (WP_066416897.1, 369 aa)
  prephenate + NAD(+) = 3-(4-hydroxyphenyl)pyruvate + CO2 + NADH
- TrpE, Anthranilate/para-aminobenzoate synthases component I (COG0147): BC6307_RS13630 (WP_066416863.1, 501 aa), BC6307_RS23405 (WP_066417990.1, 476 aa)
- PabA, Anthranilate/para-aminobenzoate synthase component II (glutamine amidotransferase) (COG0512): BC6307_RS23410 (WP_066417988.1, 197 aa)
- TrpD, Anthranilate phosphoribosyltransferase glycosyltransferase domain (COG0547; EC 2.4.2.18): BC6307_RS13625 (WP_066416861.1, 344 aa)
  N-(5-phospho-beta-D-ribosyl)anthranilate + diphosphate = 5-phospho-alpha-D-ribose 1-diphosphate + anthranilate
- TrpF, Phosphoribosylanthranilate isomerase (COG0135; EC 5.3.1.24): BC6307_RS13615 (WP_066416858.1, 214 aa)
  N-(5-phospho-beta-D-ribosyl)anthranilate = 1-(2-carboxyphenylamino)-1-deoxy-D-ribulose 5-phosphate
- TrpC, Indole-3-glycerol phosphate synthase (COG0134; EC 4.1.1.48): BC6307_RS13620 (WP_066416860.1, 253 aa)
  1-(2-carboxyphenylamino)-1-deoxy-D-ribulose 5-phosphate + H(+) = (1S,2R)-1-C-(indol-3-yl)glycerol 3-phosphate + CO2 + H2O
- TrpA, Tryptophan synthase alpha chain (COG0159; EC 4.2.1.20): BC6307_RS13605 (WP_066416854.1, 266 aa)
  (1S,2R)-1-C-(indol-3-yl)glycerol 3-phosphate + L-serine = D-glyceraldehyde 3-phosphate + L-tryptophan + H2O
- TrpB, Tryptophan synthase beta chain (COG0133; EC 4.2.1.20): BC6307_RS13610 (WP_066416856.1, 397 aa)
  (1S,2R)-1-C-(indol-3-yl)glycerol 3-phosphate + L-serine = D-glyceraldehyde 3-phosphate + L-tryptophan + H2O
Not found in this genome: AroG1 (COG0722), AroG2 (COG3200), AroD (COG0710), AroK2 (COG1685), TrpB2 (COG1350)
